Pathway: Atrazine degradation - Cupriavidus gilardii
KEGG pathway cgd00791
Organism: Cupriavidus gilardii (Prokaryotes > Bacteria > Betaproteobacteria > Cupriavidus)
The steps and any description are KEGG's general ones. This genome's genes are matched to them by orthology.
Class: Metabolism > Xenobiotics biodegradation and metabolism

## Reactions
Urea => CO2. Urea + H2O <=> CO2 + 2 Ammonia (R00131, EC 3.5.1.5). Catalysed by urease subunit alpha: ureC (CR3_0888); urease subunit beta: ureB (CR3_0887); urease subunit gamma: ureA (CR3_0885).
Urea-1-carboxylate => CO2. Urea-1-carboxylate + H2O <=> 2 CO2 + 2 Ammonia (R00005, EC 3.5.1.54). Catalysed by allophanate hydrolase: CR3_3919.
Urea => HCO3-. Urea + 2 H2O <=> HCO3- + 2 Ammonia (R13420, EC 3.5.1.5). Catalysed by urease subunit alpha: ureC; urease subunit beta: ureB; urease subunit gamma: ureA.
